Organism: Oryza brachyantha
Source: MapMan bin assignment (PLAZA 5.0)

Indole-3-acetic acid-amido synthetase (2):
- LOC102722313 (probable indole-3-acetic acid-amido synthetase GH3.8)
- OB01G40980

Indole-3-acetic acid carboxyl methyltransferase (1):
- LOC102701487 (methylesterase 17-like)

SAM dependent carboxyl methyltransferase (3):
- OB04G35720
- OB04G35640
- LOC102704052 (indole-3-acetate O-methyltransferase 1-like)

Indole-3-acetic acid dioxygenase (2):
OB02G29910 OB04G23320

MapMan bin: Phytohormone action > auxin > conjugation and degradation
Identifier: 11.2.3
Parent bin: Phytohormone action > auxin
Child terms with annotated genes: Phytohormone action > auxin > conjugation and degradation > indole-3-acetic acid-amido synthetase (2); Phytohormone action > auxin > conjugation and degradation > indole-3-acetic acid carboxyl methyltransferase (MES17) (1); Phytohormone action > auxin > conjugation and degradation > SAM dependent carboxyl methyltransferase (IAMT1) (3); Phytohormone action > auxin > conjugation and degradation > indole-3-acetic acid dioxygenase (2)
